Ligand: AT5G10760
Organism: Arabidopsis thaliana

Receptors in cell-cell communication lists:
- ANK: listed by PlantPhoneDB; from STRING
- ARCK1: listed by PlantPhoneDB; from STRING
- AT1G35710: listed by PlantPhoneDB; from STRING
- CRK36 (Cysteine-rich receptor-like protein kinase 36): listed by PlantPhoneDB; from STRING
- CRK6 (Cysteine-rich receptor-like protein kinase 6): listed by PlantPhoneDB; from STRING
- RING1: listed by PlantPhoneDB; from STRING
- RLP23 (Receptor like protein 23): listed by PlantPhoneDB; from STRING
- WAK1 (Wall-associated receptor kinase 1): listed by PlantPhoneDB; from STRING